NAD(+) biosynthesis in Verruconis gallopava

Class: Cofactor biosynthesis. Proteins placed by automatic annotation (unreviewed entries).

Sub-pathway: nicotinate D-ribonucleotide from nicotinate
Step 1 of 1: nicotinate phosphoribosyltransferase (EC 6.3.4.21). Genes: PV09_02005 (A0A0D2AJU3)
  5-phospho-alpha-D-ribose 1-diphosphate + nicotinate + ATP + H2O = nicotinate beta-D-ribonucleotide + ADP + phosphate + diphosphate [RHEA:36163]

Sub-pathway: quinolinate from L-kynurenine
Step 1 of 3: kynurenine 3-monooxygenase (EC 1.14.13.9). Genes: BNA4 (PV09_01965, A0A0D2AKJ2)
  L-kynurenine + NADPH + O2 + H(+) = 3-hydroxy-L-kynurenine + NADP(+) + H2O [RHEA:20545]
Step 2 of 3: kynureninase (EC 3.7.1.3). Genes: BNA5 (PV09_01236, A0A0D1Z5S3), BNA5 (PV09_00757, A0A0D1Z788)
  3-hydroxy-L-kynurenine + H2O = 3-hydroxyanthranilate + L-alanine + H(+) [RHEA:25143]
  L-kynurenine + H2O = anthranilate + L-alanine + H(+) [RHEA:16813]
Step 3 of 3: 3-hydroxyanthranilate 3,4-dioxygenase (EC 1.13.11.6). Genes: BNA1 (PV09_04957, A0A0D2ACB5)
  3-hydroxyanthranilate + O2 = (2Z,4Z)-2-amino-3-carboxymuconate 6-semialdehyde [RHEA:17953]

Sub-pathway: nicotinate D-ribonucleotide from quinolinate
Step 1 of 1: nicotinate-nucleotide diphosphorylase (carboxylating) (EC 2.4.2.19). Genes: PV09_05814 (A0A0D1YQ62)
  nicotinate beta-D-ribonucleotide + CO2 + diphosphate = quinolinate + 5-phospho-alpha-D-ribose 1-diphosphate + 2 H(+) [RHEA:12733]

Sub-pathway: deamido-NAD(+) from nicotinate D-ribonucleotide
Step 1 of 1: nicotinate-nucleotide adenylyltransferase (EC 2.7.7.18); nicotinamide-nucleotide adenylyltransferase (EC 2.7.7.1). Genes: PV09_00599 (A0A0D2APM4)
  nicotinate beta-D-ribonucleotide + ATP + H(+) = deamido-NAD(+) + diphosphate [RHEA:22860]
  beta-nicotinamide D-ribonucleotide + ATP + H(+) = diphosphate + NAD(+) [RHEA:21360]

Sub-pathway: NAD(+) from deamido-NAD(+) (L-Gln route)
Step 1 of 1: NAD(+) synthase (glutamine-hydrolyzing) (EC 6.3.5.1). Genes: PV09_05400 (A0A0D2A8U0)
  deamido-NAD(+) + L-glutamine + ATP + H2O = L-glutamate + AMP + diphosphate + NAD(+) + H(+) [RHEA:24384]
